Organism: Vanilla planifolia
Source: MapMan bin assignment (PLAZA 5.0)

Genes assigned to this bin (3):
- HPP92_001683
- HPP92_021346
- HPP92_021351

MapMan bin: Protein modification > lipidation > Cys-linked prenylation > type-I protein prenyltransferase heterodimer > subunit beta
Identifier: 18.3.2.1.2
Parent bin: Protein modification > lipidation > Cys-linked prenylation > type-I protein prenyltransferase heterodimer
